Clusters of the STRING functional association network
Organism: Rosa chinensis

Mixed, incl. Sialylation, and Galactoside-binding lectin: A0A2P6P4A0, A0A2P6PXJ7, A0A2P6Q5T4, A0A2P6R146, A0A2P6RA24
Nucleotide exchange factor Fes1, and Regulation of apoptotic signaling pathway: A0A2P6P2G6, A0A2P6R007, A0A2P6R746, A0A2P6R925, A0A2P6S0S8
Mixed, incl. Fucosidase activity, and Lysosomal oligosaccharide catabolism: A0A2P6P2R8, A0A2P6P4J9, A0A2P6P4K4, A0A2P6P4L2, A0A2P6P4M0, A0A2P6P8S3, A0A2P6P964, A0A2P6PLM4, A0A2P6PLM5, A0A2P6PW32, A0A2P6PZ22, A0A2P6Q2U3, A0A2P6QAS9, A0A2P6QGW6, A0A2P6QLZ4, A0A2P6R175, A0A2P6R178, A0A2P6R6R6, A0A2P6R6X4, A0A2P6R8I4, MLO-11, A0A2P6RSV2, A0A2P6S6P1, A0A2P6S6P6, A0A2P6SGH1, A0A2P6SMM4, A0A2P6SMN5, A0A2P6SMQ4, A0A2P6SMR4
Fucosidase activity, and Lysosomal oligosaccharide catabolism: A0A2P6P2R8, A0A2P6P4J9, A0A2P6P4K4, A0A2P6P4L2, A0A2P6P4M0, A0A2P6P964, A0A2P6PLM4, A0A2P6PLM5, A0A2P6QGW6, A0A2P6QLZ4, A0A2P6R175, A0A2P6R178, A0A2P6R6R6, A0A2P6R6X4, MLO-11, A0A2P6S6P1, A0A2P6S6P6, A0A2P6SMM4, A0A2P6SMN5, A0A2P6SMQ4, A0A2P6SMR4
Fucosidase activity, and Glycosyl hydrolases family 2: A0A2P6P2R8, A0A2P6PLM4, A0A2P6PLM5, A0A2P6QGW6, A0A2P6QLZ4, A0A2P6R6R6, A0A2P6R6X4, MLO-11, A0A2P6SMN5, A0A2P6SMQ4, A0A2P6SMR4
Fucosidase activity: A0A2P6PLM4, A0A2P6PLM5, A0A2P6QGW6, A0A2P6R6R6, A0A2P6SMN5
Lysosomal oligosaccharide catabolism: A0A2P6P4L2, A0A2P6P4M0, A0A2P6R175, A0A2P6S6P1, A0A2P6S6P6
Gibberellin 20-oxidase activity, and Expansin: A0A2P6P8S3, A0A2P6PW32, A0A2P6PZ22, A0A2P6QAS9, A0A2P6R8I4, A0A2P6SGH1
Glycosaminoglycan degradation, and Alpha-N-acetylglucosaminidase, C-terminal: A0A2P6P266, A0A2P6P274, A0A2P6PIE0, A0A2P6PKW2, A0A2P6PL97, A0A2P6QZW3, A0A2P6R755, A0A2P6RB41, A0A2P6RP41, A0A2P6S7Y8, A0A2P6SLB6
Alpha-N-acetylglucosaminidase, N-terminal, and Heparan-alpha-glucosaminide N-acetyltransferase, catalytic domain: A0A2P6P266, A0A2P6PIE0, A0A2P6PKW2, A0A2P6R755, A0A2P6S7Y8
Chitinase II, and LysM domain superfamily: A0A2P6PGJ6, A0A2P6PJX5, A0A2P6QKC4, A0A2P6R8K4, A0A2P6RIB5, A0A2P6RIB9, A0A2P6RID4, A0A2P6S2V7, A0A2P6S2W4, A0A2P6SPU5
LysM domain superfamily, and Glyco_18: A0A2P6PJX5, A0A2P6QKC4, A0A2P6R8K4, A0A2P6S2W4, A0A2P6SPU5
Glycosyltransferase family 17: A0A2P6R7R8, A0A2P6RIQ5, A0A2P6RIU2, A0A2P6S5U4, A0A2P6SJP0
Glycosyl hydrolase family 1: A0A2P6P514, A0A2P6PGK5, A0A2P6Q2T2, A0A2P6Q2U2, A0A2P6Q2W6, A0A2P6QKF4, A0A2P6RCF1, A0A2P6S6A5, A0A2P6S6Y3, A0A2P6S6Z0, A0A2P6S747
Glycosyl hydrolase family 1: A0A2P6P514, A0A2P6PGK5, A0A2P6Q2T2, A0A2P6Q2U2, A0A2P6Q2W6, A0A2P6QKF4
Mixed, incl. Beta-glucuronidase activity, and BSD domain superfamily: A0A2P6P2X7, A0A2P6P588, A0A2P6PC99, A0A2P6PPK6, A0A2P6PW85, A0A2P6PXN6, A0A2P6PY70, A0A2P6Q265, A0A2P6Q403, A0A2P6Q6M9, A0A2P6Q6N6, A0A2P6Q8U4, A0A2P6QA71, A0A2P6QXJ1, A0A2P6R2L7, A0A2P6R8E9, A0A2P6RIJ3, A0A2P6RIN8, A0A2P6RXI8, A0A2P6RXK9, A0A2P6RZ95
Mixed, incl. Beta-glucuronidase activity, and Domain in transcription factors and synapse-associated proteins: A0A2P6P2X7, A0A2P6P588, A0A2P6PPK6, A0A2P6PW85, A0A2P6PY70, A0A2P6Q265, A0A2P6Q6M9, A0A2P6QXJ1, A0A2P6R2L7, A0A2P6R8E9, A0A2P6RIJ3, A0A2P6RZ95
Beta-glucuronidase activity, and Mannan endo-1,4-beta-mannosidase-like: A0A2P6P2X7, A0A2P6PY70, A0A2P6Q265, A0A2P6R2L7, A0A2P6R8E9, A0A2P6RIJ3, A0A2P6RZ95
Mixed, incl. BSD domain  , and Brassinosteroid receptor BRI1, island domain: A0A2P6PC99, A0A2P6PXN6, A0A2P6RIN8, A0A2P6RXI8, A0A2P6RXK9
Endoplasmic reticulum chaperone complex, and Hsp70 protein: A0A2P6PA12, A0A2P6PIK8, A0A2P6R740, A0A2P6SI64, A0A2P6SKC6
Mostly uncharacterized, incl. ATF6 (ATF6-alpha) activates chaperones, and E3 ubiquitin-protein ligase RING1-like: A0A2P6P4B7, A0A2P6P5L3, A0A2P6P601, A0A2P6P659, A0A2P6P688, A0A2P6P8V2, A0A2P6P8V7, A0A2P6PBJ3, A0A2P6PC03, A0A2P6PCD7, A0A2P6PHD5, A0A2P6PIX6, A0A2P6PK14, A0A2P6PMY5, A0A2P6PTC1, A0A2P6PTC2, A0A2P6PUI0, A0A2P6PW53, A0A2P6PXE5, A0A2P6Q7T8, A0A2P6QAU7, A0A2P6QB65, A0A2P6QDI3, A0A2P6QNU0, A0A2P6QPP6, A0A2P6QQ19, A0A2P6QSI0, A0A2P6QUP8, A0A2P6R4R8, A0A2P6R8F6, A0A2P6RCP0, A0A2P6RJF6, A0A2P6RKG7, A0A2P6RL50, A0A2P6RLN8, A0A2P6RNJ0, A0A2P6RNM7, A0A2P6RV47, A0A2P6RYG8, A0A2P6RZA7, A0A2P6S4I5, A0A2P6S4J5, A0A2P6S4K0, A0A2P6S5B0, A0A2P6S5B7, A0A2P6S5C5, A0A2P6S5C6, A0A2P6S5P6, A0A2P6S7H8, A0A2P6SA14, A0A2P6SI07, A0A2P6SKM2, A0A2P6SLD3, A0A2P6SLQ2, A0A2P6SLT0, A0A2P6SNZ2, A0A2P6SPM5
Mixed, incl. ATF6 (ATF6-alpha) activates chaperones, and Regulation of membrane lipid metabolic process: A0A2P6P4B7, A0A2P6P5L3, A0A2P6P601, A0A2P6P659, A0A2P6P688, A0A2P6P8V2, A0A2P6P8V7, A0A2P6PBJ3, A0A2P6PC03, A0A2P6PHD5, A0A2P6PIX6, A0A2P6PK14, A0A2P6PMY5, A0A2P6PTC1, A0A2P6PTC2, A0A2P6PUI0, A0A2P6PW53, A0A2P6PXE5, A0A2P6Q7T8, A0A2P6QAU7, A0A2P6QB65, A0A2P6QDI3, A0A2P6QNU0, A0A2P6QPP6, A0A2P6QQ19, A0A2P6QSI0, A0A2P6QUP8, A0A2P6R8F6, A0A2P6RCP0, A0A2P6RJF6, A0A2P6RKG7, A0A2P6RL50, A0A2P6RLN8, A0A2P6RNJ0, A0A2P6RNM7, A0A2P6RV47, A0A2P6RYG8, A0A2P6RZA7, A0A2P6S4I5, A0A2P6S4K0, A0A2P6S5B7, A0A2P6S5C5, A0A2P6S5C6, A0A2P6SI07, A0A2P6SKM2, A0A2P6SLD3, A0A2P6SLQ2, A0A2P6SLT0, A0A2P6SNZ2, A0A2P6SPM5
Mixed, incl. ATF6 (ATF6-alpha) activates chaperones, and Regulation of membrane lipid metabolic process: A0A2P6P4B7, A0A2P6P601, A0A2P6PBJ3, A0A2P6PC03, A0A2P6PIX6, A0A2P6PK14, A0A2P6PTC1, A0A2P6PTC2, A0A2P6PUI0, A0A2P6Q7T8, A0A2P6QB65, A0A2P6QDI3, A0A2P6QNU0, A0A2P6QSI0, A0A2P6QUP8, A0A2P6RJF6, A0A2P6RL50, A0A2P6RNJ0, A0A2P6RNM7, A0A2P6RV47, A0A2P6RYG8, A0A2P6SLD3, A0A2P6SLT0, A0A2P6SNZ2, A0A2P6SPM5
Mixed, incl. Regulation of membrane lipid metabolic process, and ATF6 (ATF6-alpha) activates chaperones: A0A2P6P4B7, A0A2P6PBJ3, A0A2P6PC03, A0A2P6PIX6, A0A2P6PK14, A0A2P6PTC1, A0A2P6PTC2, A0A2P6PUI0, A0A2P6Q7T8, A0A2P6QB65, A0A2P6QSI0, A0A2P6RJF6, A0A2P6RL50, A0A2P6RNM7, A0A2P6RV47, A0A2P6SLT0, A0A2P6SPM5
Mixed, incl. Sterol-sensing domain, and ATF6 (ATF6-alpha) activates chaperones: A0A2P6P4B7, A0A2P6PBJ3, A0A2P6PIX6, A0A2P6PK14, A0A2P6PTC1, A0A2P6PTC2, A0A2P6PUI0, A0A2P6QB65, A0A2P6QSI0, A0A2P6RNM7, A0A2P6SLT0
Mixed, incl. Sterol-sensing domain, and Niemann-Pick C1 N terminus: A0A2P6PK14, A0A2P6PTC1, A0A2P6PTC2, A0A2P6PUI0, A0A2P6QSI0, A0A2P6RNM7
ATF6 (ATF6-alpha) activates chaperones, and Zinc finger, RING-type: A0A2P6P601, A0A2P6QNU0, A0A2P6QUP8, A0A2P6RNJ0, A0A2P6SLD3
Mostly uncharacterized, incl. RING-H2 finger protein ATL10/ATL75-79-like, and E3 ubiquitin-protein ligase RING1-like: A0A2P6P659, A0A2P6P688, A0A2P6P8V2, A0A2P6P8V7, A0A2P6PHD5, A0A2P6PMY5, A0A2P6PW53, A0A2P6PXE5, A0A2P6QAU7, A0A2P6QPP6, A0A2P6R8F6, A0A2P6RCP0, A0A2P6RKG7, A0A2P6RLN8, A0A2P6RZA7, A0A2P6S4I5, A0A2P6S4K0, A0A2P6S5B7, A0A2P6S5C5, A0A2P6S5C6, A0A2P6SI07, A0A2P6SKM2, A0A2P6SLQ2
Mostly uncharacterized, incl. E3 ubiquitin-protein ligase RING1-like, and RING-H2 finger protein ATL67-70: A0A2P6P8V2, A0A2P6P8V7, A0A2P6PMY5, A0A2P6PW53, A0A2P6PXE5, A0A2P6QAU7, A0A2P6QPP6, A0A2P6RCP0, A0A2P6RKG7, A0A2P6RLN8, A0A2P6RZA7, A0A2P6S4K0, A0A2P6S5B7, A0A2P6S5C5, A0A2P6SI07, A0A2P6SLQ2
Mixed, incl. E3 ubiquitin-protein ligase RING1-like, and E3 ubiquitin ligase BIG BROTHER-like: A0A2P6P8V2, A0A2P6P8V7, A0A2P6PMY5, A0A2P6PW53, A0A2P6PXE5, A0A2P6QAU7, A0A2P6RKG7, A0A2P6RLN8, A0A2P6RZA7, A0A2P6S4K0, A0A2P6SLQ2
Mixed, incl. E3 ubiquitin ligase BIG BROTHER-like, and E3 ubiquitin-protein ligase RING1-like: A0A2P6P8V7, A0A2P6PMY5, A0A2P6PW53, A0A2P6PXE5, A0A2P6RZA7, A0A2P6S4K0
Mixed, incl. RING-H2 finger protein ATL67-70, and Putative RING-H2 finger protein ATL71-like: A0A2P6QPP6, A0A2P6RCP0, A0A2P6S5B7, A0A2P6S5C5, A0A2P6SI07
Hsp70 protein, and DnaJ domain, conserved site: A0A2P6R819, A0A2P6RAA6, A0A2P6RWP9, A0A2P6SD37, A0A2P6SKC8
Mixed, incl. Zinc finger, RING-CH-type, and RING-H2 finger protein ATL67-70: A0A2P6P7P1, A0A2P6PG19, A0A2P6PH27, A0A2P6PNE3, A0A2P6PNL9, A0A2P6PZZ8, A0A2P6QH56, A0A2P6QSU0, A0A2P6R5D2, A0A2P6RA49, A0A2P6REQ5, A0A2P6RER7, A0A2P6RJ09, A0A2P6RJM3, A0A2P6S3C6, A0A2P6S5B4, A0A2P6S5R8, A0A2P6SAL5
Mixed, incl. RING-H2 finger protein ATL67-70, and E3 ubiquitin-protein ligase RING1-like: A0A2P6PH27, A0A2P6PNE3, A0A2P6QSU0, A0A2P6R5D2, A0A2P6RA49, A0A2P6REQ5, A0A2P6RER7, A0A2P6RJM3, A0A2P6S5R8, A0A2P6SAL5
Very long-chain fatty acid-CoA ligase activity, and Zinc finger, RING-type: A0A2P6PH27, A0A2P6PNE3, A0A2P6R5D2, A0A2P6REQ5, A0A2P6RER7
Mixed, incl. RING-H2 finger protein ATL67-70, and E3 ubiquitin-protein ligase RING1-like: A0A2P6QSU0, A0A2P6RA49, A0A2P6RJM3, A0A2P6S5R8, A0A2P6SAL5
Zinc finger, RING-CH-type, and Zinc finger, RING-type: A0A2P6P7P1, A0A2P6PNL9, A0A2P6PZZ8, A0A2P6S3C6, A0A2P6S5B4
Mostly uncharacterized, incl. ZNRF4 /RNF13/RNF167, PA domain, and E3 ubiquitin-protein ligase BIG BROTHER: A0A2P6P694, A0A2P6PHT2, A0A2P6PLG7, A0A2P6PTC7, A0A2P6PWW0, A0A2P6PX93, A0A2P6PZC6, A0A2P6Q9C1, A0A2P6QAU6, A0A2P6QCA5, A0A2P6RA35, A0A2P6RAF3, A0A2P6RBA3, A0A2P6RIG7, A0A2P6RJU7, A0A2P6RL63, A0A2P6RLS9, A0A2P6RUY5, A0A2P6S5M5, A0A2P6S7I0, A0A2P6S7J6, A0A2P6SCQ0
Mixed, incl. ZNRF4 /RNF13/RNF167, PA domain, and RING domain-containing protein NIP1/2-like: A0A2P6PTC7, A0A2P6PWW0, A0A2P6PZC6, A0A2P6QCA5, A0A2P6RAF3, A0A2P6RJU7, A0A2P6RL63, A0A2P6RLS9, A0A2P6RUY5, A0A2P6S5M5
